Organism: Actinopolyspora lacussalsi subsp. righensis. Proteins placed by automatic annotation (unreviewed entries).

Sub-pathway: UDP from UMP (UMPK route)
Step 1 of 1: UMP kinase (EC 2.7.4.22). Genes: pyrH (SAMN04487904_115103, A0A1I7C8E1)
  UMP + ATP = UDP + ADP [RHEA:24400]

Sub-pathway: CTP from UDP
Step 2 of 2: CTP synthase (glutamine hydrolyzing) (EC 6.3.4.2). Genes: pyrG (SAMN04487904_114120, A0A1I7C566)
  UTP + L-glutamine + ATP + H2O = CTP + L-glutamate + ADP + phosphate + 2 H(+) [RHEA:26426]
  UTP + NH4(+) + ATP = CTP + ADP + phosphate + 2 H(+) [RHEA:16597]
  L-glutamine + H2O = L-glutamate + NH4(+) [RHEA:15889]

Pathway: CTP biosynthesis via de novo pathway (pyrimidine metabolism) in Actinopolyspora lacussalsi subsp. righensis.
